2021364.4 (emmamglass/bacterialvaginosis_interactions): Nicotinate and nicotinamide metabolism
Organism: Bifidobacteriaceae bacterium N170
9 reactions and 12 genes.
The model file names no subsystems; reactions are grouped by the subsystem or pathway that their identifiers have in BiGG, VMH, KEGG or MetaCyc, so a group may be only a fragment of its pathway.
The model names genes by KEGG entries, such as gvg:HMPREF0421_20869. These are probably homologs, not this organism's own genes.

reaction | equation | compartment | EC | gene rule | PMID
Nicotinamide-D-ribonucleotide amidohydrolase | Nicotinamide ribonucleotide + H2O <=> NH3 + Nicotinate ribonucleotide | cytosol | 3.5.1.42 | gvg:HMPREF0421_20869 | -
Atp:Nicotinamide-Nucleotide Adenylyltransferase, Nucleus | ATP + Nicotinate ribonucleotide => Deamido-NAD + PPi | cytosol | 2.7.7.1, 2.7.7.18 | mul:MUL_3692 or gvg:HMPREF0421_20862 | -
Nad(+) Synthase (Glutamine-Hydrolysing) | H2O + ATP + L-Glutamine + Deamido-NAD => NAD + PPi + AMP + L-Glutamate + 2 H+ | cytosol | 6.3.5.1 | gvg:HMPREF0421_20632 | -
Nicotinate Phosphoribosyltransferase | PPi + Nicotinate ribonucleotide <=> Niacin + PRPP | cytosol | 2.4.2.11 | aaxa:NCTC10138_01451 or gvh:HMPREF9231_0401 | -
Nicotinamidase | H2O + Nicotinamide <=> NH3 + Niacin | cytosol | 3.5.1.19, 3.5.1.4 | tep:TepRe1_1603 | -
Nicotinate D-ribonucleotide phosphohydrolase | H2O + Nicotinate ribonucleotide => Nicotinate D-ribonucleoside + Phosphate | cytosol | 3.1.3.5 | bih:BIP78_1623 | -
Atp:Nicotinamide-Nucleotide Adenylyltransferase, Nucleus | ATP + Nicotinamide ribonucleotide <=> NAD + PPi | cytosol | 2.7.7.1, 2.7.7.18 | mul:MUL_3692 or gvg:HMPREF0421_20862 | -
Nicotinamide ribonucleotide phosphohydrolase | H2O + Nicotinamide ribonucleotide <=> Phosphate + N-Ribosylnicotinamide | cytosol | 3.1.3.5 | bih:BIP78_1623 | -
N-ribosylnicotinamide ribohydrolase | H2O + N-Ribosylnicotinamide => Nicotinamide + beta-D-Ribofuranose + H+ | cytosol | 3.2.2.-, 3.2.2.1 | bbv:HMPREF9228_1466 or gvg:HMPREF0421_21146 or gva:HMPREF0424_1044 or gva:HMPREF0424_0577 | -